Tryptophan metabolism - Cardiobacterium hominis
KEGG pathway chj00380
Organism: Cardiobacterium hominis (Prokaryotes > Bacteria > other Gammaproteobacteria > Cardiobacterium)
Genes are placed on KEGG's reference pathway by orthology. The organism may not use every step.
Only part of this genome's gene assignments is listed here.
Class: Metabolism > Amino acid metabolism

Reactions:
- L-Tryptophan => Indole. L-Tryptophan + H2O <=> Indole + Pyruvate + Ammonia (R00673, EC 4.1.99.1). Catalysed by tryptophanase: tnaA (NCTC10426_01845).
- 2-Oxoadipate => Glutaryl-CoA. 2-Oxoadipate + CoA + NAD+ <=> Glutaryl-CoA + CO2 + NADH + H+ (R01933, EC 1.2.1.-). Catalysed by 2-oxoglutarate dehydrogenase E2 component (dihydrolipoamide succinyltransferase): sucB (NCTC10426_01390).
